Ethanolamine degradation in Kosakonia arachidis

Class: Amine and polyamine degradation. Proteins placed by automatic annotation (unreviewed entries).

Member: ethanolamine ammonia-lyase (EC 4.3.1.7). Genes: eutB (SAMN05192562_101115, A0A1I6XP03), eutC (SAMN05192562_101114, A0A1I6XQ16)
  ethanolamine = acetaldehyde + NH4(+) [RHEA:15313]
